Organism: Saitozyma podzolica. Proteins placed by automatic annotation (unreviewed entries).

Sub-pathway: isopentenyl diphosphate from (R)-mevalonate
Step 1 of 3: mevalonate kinase (EC 2.7.1.36). Genes: STR3 (EHS25_001312, A0A427YI01)
  (R)-mevalonate + ATP = (R)-5-phosphomevalonate + ADP + H(+) [RHEA:17065]
Step 3 of 3: diphosphomevalonate decarboxylase (EC 4.1.1.33). Genes: MVD1 (EHS25_002397, A0A427YDQ3)
  (R)-5-diphosphomevalonate + ATP = isopentenyl diphosphate + ADP + CO2 + phosphate [RHEA:23732]

Pathway: isopentenyl diphosphate biosynthesis via mevalonate pathway (isoprenoid biosynthesis) in Saitozyma podzolica.
